Organism: Mycobacterium shimoidei. Proteins placed by automatic annotation (unreviewed entries).

Sub-pathway: CDP-diacylglycerol from sn-glycerol 3-phosphate
Step 3 of 3: phosphatidate cytidylyltransferase (EC 2.7.7.41). Genes: MSP7336_04145 (A0A375Z456)
  a 1,2-diacyl-sn-glycero-3-phosphate + CTP + H(+) = a CDP-1,2-diacyl-sn-glycerol + diphosphate [RHEA:16229]

Pathway: CDP-diacylglycerol biosynthesis (phospholipid metabolism) in Mycobacterium shimoidei.
